Photosynthesis > calvin cycle > ribulose-1,5-bisphosphat carboxylase/oxygenase (RuBisCo) activity > RuBisCo regulation > ATP-dependent activase (RCA)
Ceratophyllum demersum, MapMan bin assignment (PLAZA 5.0)

Identifier: 1.2.1.3.2
Parent bin: Photosynthesis > calvin cycle > ribulose-1,5-bisphosphat carboxylase/oxygenase (RuBisCo) activity > RuBisCo regulation

Genes assigned to this bin (3):
- CDE06G1132
- CDE06G2523
- CDE07G0779
